Menaquinone biosynthesis in Hymenobacter fodinae

Class: Quinol/quinone metabolism. Proteins placed by automatic annotation (unreviewed entries).

Sub-pathway: menaquinol from 1,4-dihydroxy-2-naphthoate
Step 1 of 2: 1,4-dihydroxy-2-naphthoate polyprenyltransferase (EC 2.5.1.74). Genes: menA (EU556_17735, A0A4Z0P5V8)
  an all-trans-polyprenyl diphosphate + 1,4-dihydroxy-2-naphthoate + H(+) = a 2-demethylmenaquinol + CO2 + diphosphate [RHEA:26478]
Step 2 of 2: demethylmenaquinone methyltransferase (EC 2.1.1.163). Genes: ubiE (EU556_23065, A0A4Z0P245)
  a 2-demethylmenaquinol + S-adenosyl-L-methionine = a menaquinol + S-adenosyl-L-homocysteine + H(+) [RHEA:42640]

Not placed at a step:
Member: 2-succinyl-5-enolpyruvyl-6-hydroxy-3-cyclohexene-1-carboxylic-acid synthase (EC 2.2.1.9). Genes: menD (EU556_17305, A0A4Z0P5R3)
  isochorismate + 2-oxoglutarate + H(+) = 5-enolpyruvoyl-6-hydroxy-2-succinyl-cyclohex-3-ene-1-carboxylate + CO2 [RHEA:25593]
Member: 1,4-dihydroxy-2-naphthoyl-CoA synthase (EC 4.1.3.36). Genes: menB (EU556_17310, A0A4Z0P593)
  2-succinylbenzoyl-CoA + H(+) = 1,4-dihydroxy-2-naphthoyl-CoA + H2O [RHEA:26562]
